AGORA2 Klebsiella michiganensis 10 5242: Reactions with no subsystem
Organism: Klebsiella michiganensis 10 5242
1 reaction.

reaction | equation | compartment | EC | gene rule | PMID
bio1 | 0.0030965 10-Formyltetrahydrofolate + 0.0030965 2-Demethylmenaquinone 8 + 0.0030965 5-Methyltetrahydrofolate + 0.0030965 acyl carrier protein + 0.025011 Peptidoglycan polymer (n subunits) + 0.0030965 Adenosylcobalamin + 0.42793 L-alanine + 0.0030965 S-Adenosyl-L-methionine + 0.2467 L-arginine + 0.20083 L-asparagine + 0.20083 L-aspartate + 40.1102 ATP + 0.0030965 calcium(2+) + 0.0030965 Chloride + 0.010648 cardiolipin (tetraoctadecanoyl, n-C18:0) + 0.010648 cardiolipin (14-methyl-hexadecanoyl, anteiso-C17) + 0.010648 cardiolipin (15-methyl-hexadecanoyl, iso-C17) + 0.0030965 CoA + 0.0030965 Co2+ + 0.025011 core oligosaccharide lipid A + 0.084104 CTP + 0.0030965 Cu2+ + 0.076147 L-cysteine + 0.014217 dATP + 0.017822 dCTP + 0.017822 dGTP + DNA replication + 0.02504 dTDP-L-rhamnose + 0.014217 dTTP + 0.0030965 FAD + 0.0030965 Fe2+ + 0.0030965 Fe3+ + 0.21909 L-glutamine + 0.21909 L-glutamate + 0.50987 Glycine + 0.0030965 Reduced glutathione + 0.13541 GTP + 35.5403 H2O + 0.079264 L-histidine + 0.2418 L-isoleucine + 0.0030965 potassium + 0.02504 KDO(2)-lipid IV(A) with laurate + 0.37539 L-leucine + 0.28544 L-lysine + 0.1278 L-methionine + 0.0030965 magnesium + 0.0030965 Mn2+ + 0.0030965 Menaquinone 8 + 0.0030965 NAD+ + 0.0030965 NADP+ + 0.010648 phosphatidylethanolamine (dioctadecanoyl, n-C18:0) + 0.010648 Phosphatidylethanolamine (14-methyl-hexadecanoyl, anteiso-C17) + 0.010648 Phosphatidylethanolamine (15-methyl-hexadecanoyl, iso-C17) + 0.010648 Phosphatidylglycerol (dioctadecanoyl, n-C18:0) + 0.010648 Phosphatidylglycerol (14-methyl-hexadecanoyl, anteiso-C17) + 0.010648 Phosphatidylglycerol (15-methyl-hexadecanoyl, iso-C17) + 0.15452 L-phenylalanine + 0.0030965 Protoheme + 0.18435 L-proline + Protein biosynthesis + 0.0030965 Putrescine + 0.0030965 Pyridoxal 5-phosphate + 0.0030965 Ubiquinone-8 + 0.0030965 Riboflavin + RNA transcription + 0.17946 L-serine + 0.0030965 Siroheme + 0.0030965 sulfate + 0.0030965 Spermidine + 0.0030965 5,6,7,8-Tetrahydrofolate + 0.0030965 Thiamine diphosphate + 0.21107 L-threonine + 0.047202 L-tryptophan + 0.12068 L-tyrosine + 0.025011 Undecaprenyl diphosphate + 0.090832 UTP + 0.35223 L-valine + 0.0030965 Zinc => 0.025011 Peptidoglycan polymer (n-1 subunits) + 40 ADP + 0.0030965 apoprotein + Produced biomass + 0.0030965 Cobinamide + 0.0030965 5,6-Dimethylbenzimidazole + 40 H+ + 39.9969 phosphate + 0.4846 Diphosphate | cytoplasm | - | - | -